Butanoate metabolism in Catonella morbi ATCC 51271
Subsystem of AGORA2 Catonella morbi ATCC 51271, a genome-scale metabolic model of Catonella morbi ATCC 51271, version 2.01. It holds 4 reactions and 3 genes.

reaction | equation | compartment | EC | gene rule | PMID
R R butanediol dehydrogenase | R R 2 3 Butanediol + NAD+ <=> (R)-Acetoin + H+ + NADH | cytosol | 1.1.1.4 | GCWU000282_RS12405 | -
malate decarboxylating oxidoreductase (decarboxylating) | D-Malate + NAD+ => CO2 + NADH + Pyruvate | cytosol | 1.1.1.83 | GCWU000282_RS04750 and GCWU000282_RS04750 | -
acetoacetyl-CoA reductase reversible | Acetoacetyl-CoA + H+ + NADPH => (S)-3-hydroxybutanoyl-CoA(4-) + NADP+ | cytosol | - | GCWU000282_RS06860 | -
(S,S)-Butane-2,3-diol:NAD+ oxidoreductase | (S,S)-2,3-Butanediol + NAD+ <=> (S)-Acetoin + H+ + NADH | cytosol | 1.1.1.76 | GCWU000282_RS12405 | -

Genes: GCWU000282_RS12405, GCWU000282_RS04750, GCWU000282_RS06860